One subsystem of EMBL GEMs Sphingobium xenophagum NBRC 107872, a genome-scale metabolic model of Sphingobium xenophagum NBRC 107872: 37 reactions and 16 genes.
The model file names no subsystems; reactions are grouped by the subsystem or pathway that their identifiers have in BiGG, VMH, KEGG or MetaCyc, so a group may be only a fragment of its pathway.

1. Acetaldehyde reversible transport
   Acetaldehyde [extracellular space] <=> Acetaldehyde [cytosol]
   Genes: none (spontaneous)

2. 2 oxoglutarate reversible transport via symport
   2-Oxoglutarate [extracellular space] + H+ [extracellular space] <=> 2-Oxoglutarate [cytosol] + H+ [cytosol]
   Genes: WP_019052581.1

3. L alanine reversible transport via proton symport
   L-Alanine [extracellular space] + H+ [extracellular space] <=> L-Alanine [cytosol] + H+ [cytosol]
   Genes: WP_019051544.1

4. Alanine-Sodium symporter
   L-Alanine [extracellular space] + Sodium [extracellular space] => L-Alanine [cytosol] + Sodium [cytosol]
   Genes: WP_019051544.1

5. L arganine reversible transport via proton symport
   L-Arginine [extracellular space] + H+ [extracellular space] => L-Arginine [cytosol] + H+ [cytosol]
   Genes: WP_019053984.1

6. ARGtiDF
   L-Arginine [extracellular space] <=> L-Arginine [cytosol]
   Genes: WP_019052165.1

7. Aspartate transport via proton symport (2 H)
   L-Aspartate [extracellular space] + 2 H+ [extracellular space] => L-Aspartate [cytosol] + 2 H+ [cytosol]
   Genes: WP_019052985.1

8. Benzoate transport (diffusion)
   Benzoate [extracellular space] <=> Benzoate [cytosol]
   Genes: none (spontaneous)

9. Choline transport via proton symport
   Choline [extracellular space] + H+ [extracellular space] <=> Choline [cytosol] + H+ [cytosol]
   Genes: CJD35_RS18010 [WP_017181258_1]

10. CO2 transporter via diffusion
   CO2 [extracellular space] <=> CO2 [cytosol]
   Genes: none (spontaneous)

11. Deoxycytidine transport in via proton symport
   Deoxycytidine [extracellular space] + H+ [extracellular space] => Deoxycytidine [cytosol] + H+ [cytosol]
   Genes: CJD35_RS02280 [WP_017181438_1]

12. Ethanolamine transport via diffusion  extracellular
   Ethanolamine [extracellular space] <=> Ethanolamine [cytosol]

13. Formate transport via diffusion
   Formate [extracellular space] <=> Formate [cytosol]
   Genes: WP_019054823.1

14. Fumarate transport via proton symport (2 H)
   Fumarate [extracellular space] + 2 H+ [extracellular space] => Fumarate [cytosol] + 2 H+ [cytosol]
   Genes: WP_019052985.1

15. D-glucose transport in via proton symport
   D-Glucose [extracellular space] + H+ [extracellular space] => D-Glucose [cytosol] + H+ [cytosol]
   Genes: WP_026149691.1

16. Glyceraldehyde facilitated diffusion
   D-Glyceraldehyde [extracellular space] <=> D-Glyceraldehyde [cytosol]

17. Glycine reversible transport via proton symport
   Glycine [extracellular space] + H+ [extracellular space] <=> Glycine [cytosol] + H+ [cytosol]
   Genes: WP_019051544.1

18. H2O transport via diffusion
   H2O [extracellular space] <=> H2O [cytosol]
   Genes: none (spontaneous)

19. H2St
   Hydrogen sulfide [extracellular space] <=> Hydrogen sulfide [cytosol]
   Genes: none (spontaneous)

20. Lactose transport via proton symport
   H+ [extracellular space] + Lactose [extracellular space] <=> H+ [cytosol] + Lactose [cytosol]

21. LYStiDF
   L-Lysine [extracellular space] <=> L-Lysine [cytosol]
   Genes: WP_019052165.1

22. Malate transport via proton symport (2 H)
   2 H+ [extracellular space] + L-Malate [extracellular space] => 2 H+ [cytosol] + L-Malate [cytosol]
   Genes: WP_019052985.1

23. Melibiose transport in via symport
   H+ [extracellular space] + Melibiose [extracellular space] => H+ [cytosol] + Melibiose [cytosol]

24. Sodium proton antiporter  HNA is 11
   Sodium [cytosol] + H+ [extracellular space] => H+ [cytosol] + Sodium [extracellular space]
   Genes: CJD35_RS15115 [WP_017181305_1] or WP_019054749.1

25. Ammonia reversible transport
   Ammonium [extracellular space] <=> Ammonium [cytosol]
   Genes: WP_019053816.1 (can also be spontaneous)

26. NO transport (diffusion)
   Nitric oxide [extracellular space] <=> Nitric oxide [cytosol]

27. O2 transport  diffusion
   O2 [extracellular space] <=> O2 [cytosol]
   Genes: none (spontaneous)

28. Ornithine transport via diffusion
   Ornithine [extracellular space] <=> Ornithine [cytosol]
   Genes: WP_019052165.1

29. Phosphate reversible transport via symport
   H+ [extracellular space] + Phosphate [extracellular space] <=> H+ [cytosol] + Phosphate [cytosol]
   Genes: CJD35_RS08190 [WP_017183959_1]

30. Pantothenate reversible transport via proton symport
   H+ [extracellular space] + (R)-Pantothenate [extracellular space] <=> H+ [cytosol] + (R)-Pantothenate [cytosol]

31. L proline reversible transport via proton symport
   H+ [extracellular space] + L-Proline [extracellular space] <=> H+ [cytosol] + L-Proline [cytosol]
   Genes: WP_019052152.1

32. SO4t4 2
   2 Sodium [extracellular space] + Sulfate [extracellular space] => 2 Sodium [cytosol] + Sulfate [cytosol]
   Genes: WP_019051979.1

33. Spermidine transport out via proton antiport
   Spermidine [cytosol] + H+ [extracellular space] => H+ [cytosol] + Spermidine [extracellular space]
   Genes: WP_019051846.1

34. Succinate transport via proton symport (2 H)
   2 H+ [extracellular space] + Succinate [extracellular space] => 2 H+ [cytosol] + Succinate [cytosol]
   Genes: WP_019052985.1

35. Succinate transport via proton symport
   H+ [extracellular space] + Succinate [extracellular space] <=> H+ [cytosol] + Succinate [cytosol]

36. Uridine transport in via proton symport
   H+ [extracellular space] + Uridine [extracellular space] => H+ [cytosol] + Uridine [cytosol]
   Genes: CJD35_RS02280 [WP_017181438_1]

37. Xanthosine transport in via proton symport
   H+ [extracellular space] + Xanthosine [extracellular space] <=> H+ [cytosol] + Xanthosine [cytosol]

Subsystem: Transport, extracellular